# Vesicle trafficking > endocytic trafficking > Retromer-mediated protein recycling > Retromer complex > component VPS26

Organism: Citrus clementina
Source: MapMan bin assignment (PLAZA 5.0)

Genes assigned to this bin (1):
- LOC18045916 (vacuolar protein sorting-associated protein 26A)

Identifier: 22.4.2.1.3
Parent bin: Vesicle trafficking > endocytic trafficking > Retromer-mediated protein recycling > Retromer complex
